A KEGG organism pathway
Organism: Mesoflavibacter sp. HG96 (Prokaryotes > Bacteria > Bacteroidota > Mesoflavibacter)
Derived from the reference map by orthology, which does not show that the pathway is active here.
Only part of this genome's gene assignments is listed here.

Reaction sequence 1:
(1) L-Glutamate => L-Glutamyl-tRNA(Glu). tRNA(Glu) + L-Glutamate + ATP <=> L-Glutamyl-tRNA(Glu) + Diphosphate + AMP (R05578, EC 6.1.1.17). Catalysed by glutamyl-tRNA synthetase: C7H62_1097.
(2) L-Glutamyl-tRNA(Glu) => (S)-4-Amino-5-oxopentanoate. L-Glutamyl-tRNA(Glu) + NADPH + H+ <=> (S)-4-Amino-5-oxopentanoate + tRNA(Glu) + NADP+ (R04109, EC 1.2.1.70). Catalysed by glutamyl-tRNA reductase: C7H62_0982.
(3) (S)-4-Amino-5-oxopentanoate => 5-Aminolevulinate. 5-Aminolevulinate <=> (S)-4-Amino-5-oxopentanoate (R02272, EC 5.4.3.8). Catalysed by glutamate-1-semialdehyde 2,1-aminomutase: C7H62_0412.
(4) 5-Aminolevulinate => Porphobilinogen. 2 5-Aminolevulinate <=> Porphobilinogen + 2 H2O (R00036, EC 4.2.1.24). Catalysed by porphobilinogen synthase: C7H62_0989.
(5) Porphobilinogen => Hydroxymethylbilane. 4 Porphobilinogen + H2O <=> Hydroxymethylbilane + 4 Ammonia (R00084, EC 2.5.1.61). Catalysed by hydroxymethylbilane synthase: C7H62_0983.
(6) Hydroxymethylbilane => Uroporphyrinogen III. Hydroxymethylbilane <=> Uroporphyrinogen III + H2O (R03165, EC 4.2.1.75). Catalysed by uroporphyrinogen-III synthase: C7H62_0813.
(7) Uroporphyrinogen III => Coproporphyrinogen III. Uroporphyrinogen III <=> Coproporphyrinogen III + 4 CO2 (R03197, EC 4.1.1.37). Catalysed by uroporphyrinogen decarboxylase: C7H62_0984.
(8) Coproporphyrinogen III => Protoporphyrinogen IX. Coproporphyrinogen III + Oxygen <=> Protoporphyrinogen IX + 2 CO2 + 2 H2O (R03220, EC 1.3.3.3). Catalysed by coproporphyrinogen III oxidase: C7H62_0987. Alternatively: Coproporphyrinogen III + 2 S-Adenosyl-L-methionine <=> Protoporphyrinogen IX + 2 CO2 + 2 L-Methionine + 2 5'-Deoxyadenosine (R06895, EC 1.3.98.3). Catalysed by oxygen-independent coproporphyrinogen III oxidase: C7H62_2177.
(9) Protoporphyrinogen IX => Protoporphyrin. Protoporphyrinogen IX + 3 Acceptor <=> Protoporphyrin + 3 Reduced acceptor (R12605, EC 1.3.99.-). Catalysed by protoporphyrinogen IX oxidase: C7H62_0977.
(10) Protoporphyrin => Heme. Protoporphyrin + Fe2+ <=> Heme + 2 H+ (R00310, EC 4.98.1.1). Catalysed by protoporphyrin/coproporphyrin ferrochelatase: C7H62_0979.

Reaction sequence 2 (genes listed for only part of it):
(1) L-Glutamyl-tRNA(Glu) => (S)-4-Amino-5-oxopentanoate. Reaction R04109 (C7H62_0982), as in step 2 of reaction sequence 1.
(2) (S)-4-Amino-5-oxopentanoate => 5-Aminolevulinate. Reaction R02272 (C7H62_0412), as in step 3 of reaction sequence 1.
(3) 5-Aminolevulinate => Porphobilinogen. Reaction R00036 (C7H62_0989), as in step 4 of reaction sequence 1.
(4) Porphobilinogen => Hydroxymethylbilane. Reaction R00084 (C7H62_0983), as in step 5 of reaction sequence 1.
(5) Hydroxymethylbilane => Uroporphyrinogen III. Reaction R03165 (C7H62_0813), as in step 6 of reaction sequence 1.
(6) Uroporphyrinogen III => Precorrin 2. 2 S-Adenosyl-L-methionine + Uroporphyrinogen III <=> 2 S-Adenosyl-L-homocysteine + Precorrin 2 (R03194, EC 2.1.1.107). Catalysed by uroporphyrin-III C-methyltransferase: C7H62_0590.
(7) Precorrin 2 => Sirohydrochlorin. Precorrin 2 + NAD+ <=> Sirohydrochlorin + NADH + H+ (R03947, EC 1.3.1.76). Catalysed by precorrin-2 dehydrogenase: C7H62_0589.
(8) Sirohydrochlorin => Siroheme. Reaction R02864.

Further reactions:
- Cob(II)yrinate a,c diamide => Adenosyl cobyrinate a,c diamide. 2 ATP + 2 Cob(II)yrinate a,c diamide + [Reduced NADPH---hemoprotein reductase] <=> 2 Triphosphate + 2 Adenosyl cobyrinate a,c diamide + [Oxidized NADPH---hemoprotein reductase] (R12184, EC 2.5.1.17). Catalysed by cob(I)alamin adenosyltransferase: C7H62_1933.
- Coproporphyrin III => Fe-coproporphyrin III. Fe-coproporphyrin III + 2 H+ <=> Coproporphyrin III + Fe2+ (R11329, EC 4.99.1.9). Catalysed by protoporphyrin/coproporphyrin ferrochelatase: C7H62_0979.
- Cob(I)yrinate a,c diamide => Adenosyl cobyrinate a,c diamide. Cob(I)yrinate a,c diamide + ATP <=> Adenosyl cobyrinate a,c diamide + Triphosphate (R05220, EC 2.5.1.17). Catalysed by cob(I)alamin adenosyltransferase: C7H62_1933.
- Uroporphyrinogen I => Coproporphyrinogen I. Uroporphyrinogen I <=> Coproporphyrinogen I + 4 CO2 (R04972, EC 4.1.1.37). Catalysed by uroporphyrinogen decarboxylase: C7H62_0984.
- Protoporphyrin => Magnesium protoporphyrin. ATP + Protoporphyrin + Magnesium cation + H2O <=> ADP + Orthophosphate + Magnesium protoporphyrin + 2 H+ (R03877, EC 6.6.1.1). Catalysed by magnesium chelatase subunit I: C7H62_0133.
- Heme => Heme O. Heme + H2O + trans,trans-Farnesyl diphosphate <=> Heme O + Diphosphate (R07411, EC 2.5.1.141). Catalysed by heme o synthase: C7H62_1447.
- Heme O => Heme A. Heme O + H2O + 2 Acceptor <=> Heme A + 2 Reduced acceptor (R07412, EC 1.17.99.9). Catalysed by heme a synthase: C7H62_1837.
- Cob(I)alamin => Cobamide coenzyme. ATP + Cob(I)alamin <=> Triphosphate + Cobamide coenzyme (R01492, EC 2.5.1.17). Catalysed by cob(I)alamin adenosyltransferase: C7H62_1933.
- Cobinamide => Adenosyl cobinamide. ATP + Cobinamide <=> Triphosphate + Adenosyl cobinamide (R07268, EC 2.5.1.17). Catalysed by cob(I)alamin adenosyltransferase: C7H62_1933.

This pathway is Porphyrin metabolism - Mesoflavibacter sp. HG96.
KEGG pathway mesq00860
Class: Metabolism > Metabolism of cofactors and vitamins

Porphyrins are a group of chemical compounds with the backbone ring structure consisting of four linked pyrrole units. Metal complexes of porphyrins, as well as those of corrinoids with the one-carbon shorter ring structure, play important biological roles. They include iron-containing heme, magnesium-containing chlorophyll, nickel-containing coenzyme F430 and cobalt-containing cobamide (such as vitamin B12 coenzyme) as shown in this map.

Modules complete in this genome:
- Heme biosynthesis, plants and bacteria, glutamate => heme (M00121)
